Fatty acid synthesis in Paeniclostridium sordellii MGYG HGUT 00157
Subsystem of AGORA2 Paeniclostridium sordellii MGYG HGUT 00157, a genome-scale metabolic model of Paeniclostridium sordellii MGYG HGUT 00157, version 2.01. It holds 82 reactions and 8 genes.
Reactions are grouped by the subsystem they have in other AGORA2 strains.

reaction | equation | compartment | EC | gene rule | PMID
3OAS100: 3-oxoacyl-[acyl-carrier-protein] synthase (n-C10:0) | H+ + Malonyl-[acyl-carrier protein] + Octanoyl-ACP (n-C8:0ACP) → 3-Oxodecanoyl-[acyl-carrier protein] + acyl carrier protein + CO2 | cytoplasm | 2.3.1.41 | Paeniclostridium_sordellii_MGYG_HGUT_00157__.RAST.CDS.41 and Paeniclostridium_sordellii_MGYG_HGUT_00157__.RAST.CDS.46 | -
3OAR100: 3-oxoacyl-[acyl-carrier-protein] reductase (n-C10:0) | 3-Oxodecanoyl-[acyl-carrier protein] + H+ + NADPH ⇌ (R)-3-Hydroxydecanoyl-[acyl-carrier protein] + NADP+ | cytoplasm | 1.1.1.100 | Paeniclostridium_sordellii_MGYG_HGUT_00157__.RAST.CDS.3115 or Paeniclostridium_sordellii_MGYG_HGUT_00157__.RAST.CDS.1808 or Paeniclostridium_sordellii_MGYG_HGUT_00157__.RAST.CDS.43 or Paeniclostridium_sordellii_MGYG_HGUT_00157__.RAST.CDS.2049 or Paeniclostridium_sordellii_MGYG_HGUT_00157__.RAST.CDS.1592 or Paeniclostridium_sordellii_MGYG_HGUT_00157__.RAST.CDS.3448 | -
3OAS10M11: 10-methyl-undecanoyl-ACPmalonyl-[acyl-carrier-protein] C-acyltransferase (decarboxylating) | 10-methyl-undecanoyl-ACP + H+ + Malonyl-[acyl-carrier protein] → 12-methyl-3-oxo-tridecanoyl-ACP + acyl carrier protein + CO2 | cytoplasm | 2.3.1.41 | Paeniclostridium_sordellii_MGYG_HGUT_00157__.RAST.CDS.46 and Paeniclostridium_sordellii_MGYG_HGUT_00157__.RAST.CDS.41 | -
3OAR12M13: 12-methyl-3-oxo-tridecanoyl-ACPNADP+ oxidoreductase | 12-methyl-3-oxo-tridecanoyl-ACP + H+ + NADPH ⇌ 12-methyl-3-hydroxy-tridecanoyl-ACP + NADP+ | cytoplasm | 1.1.1.100 | Paeniclostridium_sordellii_MGYG_HGUT_00157__.RAST.CDS.3448 or Paeniclostridium_sordellii_MGYG_HGUT_00157__.RAST.CDS.43 or Paeniclostridium_sordellii_MGYG_HGUT_00157__.RAST.CDS.2049 or Paeniclostridium_sordellii_MGYG_HGUT_00157__.RAST.CDS.1592 or Paeniclostridium_sordellii_MGYG_HGUT_00157__.RAST.CDS.1808 or Paeniclostridium_sordellii_MGYG_HGUT_00157__.RAST.CDS.3115 | -
3OAS120: 3-oxoacyl-[acyl-carrier-protein] synthase (n-C12:0) | Decanoyl-ACP (n-C10:0ACP) + H+ + Malonyl-[acyl-carrier protein] → 3-Oxododecanoyl-[acyl-carrier protein] + acyl carrier protein + CO2 | cytoplasm | 2.3.1.41 | Paeniclostridium_sordellii_MGYG_HGUT_00157__.RAST.CDS.46 and Paeniclostridium_sordellii_MGYG_HGUT_00157__.RAST.CDS.41 | -
3OAR120: 3-oxoacyl-[acyl-carrier-protein] reductase (n-C12:0) | 3-Oxododecanoyl-[acyl-carrier protein] + H+ + NADPH ⇌ (R)-3-Hydroxydodecanoyl-[acyl-carrier protein] + NADP+ | cytoplasm | 1.1.1.100 | Paeniclostridium_sordellii_MGYG_HGUT_00157__.RAST.CDS.43 or Paeniclostridium_sordellii_MGYG_HGUT_00157__.RAST.CDS.1592 or Paeniclostridium_sordellii_MGYG_HGUT_00157__.RAST.CDS.2049 or Paeniclostridium_sordellii_MGYG_HGUT_00157__.RAST.CDS.3448 or Paeniclostridium_sordellii_MGYG_HGUT_00157__.RAST.CDS.3115 or Paeniclostridium_sordellii_MGYG_HGUT_00157__.RAST.CDS.1808 | -
3OAS12M13: 12-methyl-tridecanoyl-ACPmalonyl-[acyl-carrier-protein] C-acyltransferase (decarboxylating) | 12-methyl-tridecanoyl-ACP + H+ + Malonyl-[acyl-carrier protein] → 14-methyl-3-oxo-pentadecanoyl-ACP + acyl carrier protein + CO2 | cytoplasm | 2.3.1.41 | Paeniclostridium_sordellii_MGYG_HGUT_00157__.RAST.CDS.46 and Paeniclostridium_sordellii_MGYG_HGUT_00157__.RAST.CDS.41 | -
3OAR14M15: 14-methyl-3-oxo-pentadecanoyl-ACPNADP+ oxidoreductase | 14-methyl-3-oxo-pentadecanoyl-ACP + H+ + NADPH ⇌ 14-methyl-3-hydroxy-pentadecanoyl-ACP + NADP+ | cytoplasm | 1.1.1.100 | Paeniclostridium_sordellii_MGYG_HGUT_00157__.RAST.CDS.3115 or Paeniclostridium_sordellii_MGYG_HGUT_00157__.RAST.CDS.1808 or Paeniclostridium_sordellii_MGYG_HGUT_00157__.RAST.CDS.2049 or Paeniclostridium_sordellii_MGYG_HGUT_00157__.RAST.CDS.1592 or Paeniclostridium_sordellii_MGYG_HGUT_00157__.RAST.CDS.43 or Paeniclostridium_sordellii_MGYG_HGUT_00157__.RAST.CDS.3448 | -
3OAS140: 3-oxoacyl-[acyl-carrier-protein] synthase (n-C14:0) | Dodecanoyl-ACP (n-C12:0ACP) + H+ + Malonyl-[acyl-carrier protein] → 3-Oxotetradecanoyl-[acyl-carrier protein] + acyl carrier protein + CO2 | cytoplasm | 2.3.1.41 | Paeniclostridium_sordellii_MGYG_HGUT_00157__.RAST.CDS.46 and Paeniclostridium_sordellii_MGYG_HGUT_00157__.RAST.CDS.41 | -
3OAR140: 3-oxoacyl-[acyl-carrier-protein] reductase (n-C14:0) | 3-Oxotetradecanoyl-[acyl-carrier protein] + H+ + NADPH ⇌ (R)-3-Hydroxytetradecanoyl-[acyl-carrier protein] + NADP+ | cytoplasm | 1.1.1.100 | Paeniclostridium_sordellii_MGYG_HGUT_00157__.RAST.CDS.3115 or Paeniclostridium_sordellii_MGYG_HGUT_00157__.RAST.CDS.1808 or Paeniclostridium_sordellii_MGYG_HGUT_00157__.RAST.CDS.43 or Paeniclostridium_sordellii_MGYG_HGUT_00157__.RAST.CDS.1592 or Paeniclostridium_sordellii_MGYG_HGUT_00157__.RAST.CDS.2049 or Paeniclostridium_sordellii_MGYG_HGUT_00157__.RAST.CDS.3448 | -
3OAS160: 3-oxoacyl-[acyl-carrier-protein] synthase (n-C16:0) | H+ + Malonyl-[acyl-carrier protein] + Myristoyl-ACP (n-C14:0ACP) → 3-Oxohexadecanoyl-[acyl-carrier protein] + acyl carrier protein + CO2 | cytoplasm | 2.3.1.41 | Paeniclostridium_sordellii_MGYG_HGUT_00157__.RAST.CDS.41 and Paeniclostridium_sordellii_MGYG_HGUT_00157__.RAST.CDS.46 | -
3OAR160: 3-oxoacyl-[acyl-carrier-protein] reductase (n-C16:0) | 3-Oxohexadecanoyl-[acyl-carrier protein] + H+ + NADPH ⇌ R-3-hydroxypalmitoyl-[acyl-carrier protein] + NADP+ | cytoplasm | 1.1.1.100 | Paeniclostridium_sordellii_MGYG_HGUT_00157__.RAST.CDS.3115 or Paeniclostridium_sordellii_MGYG_HGUT_00157__.RAST.CDS.1808 or Paeniclostridium_sordellii_MGYG_HGUT_00157__.RAST.CDS.1592 or Paeniclostridium_sordellii_MGYG_HGUT_00157__.RAST.CDS.2049 or Paeniclostridium_sordellii_MGYG_HGUT_00157__.RAST.CDS.43 or Paeniclostridium_sordellii_MGYG_HGUT_00157__.RAST.CDS.3448 | -
3OAS180: 3-oxoacyl-[acyl-carrier-protein] synthase (n-C18:0) | H+ + Malonyl-[acyl-carrier protein] + Palmitoyl-ACP (n-C16:0ACP) → 3-Oxooctadecanoyl-[acyl-carrier protein] + acyl carrier protein + CO2 | cytoplasm | 2.3.1.41 | Paeniclostridium_sordellii_MGYG_HGUT_00157__.RAST.CDS.41 and Paeniclostridium_sordellii_MGYG_HGUT_00157__.RAST.CDS.46 | -
3OAR180: 3-oxoacyl-[acyl-carrier-protein] reductase (n-C18:0) | 3-Oxooctadecanoyl-[acyl-carrier protein] + H+ + NADPH ⇌ (R)-3-Hydroxyoctadecanoyl-[acyl-carrier protein] + NADP+ | cytoplasm | 1.1.1.100 | Paeniclostridium_sordellii_MGYG_HGUT_00157__.RAST.CDS.3448 or Paeniclostridium_sordellii_MGYG_HGUT_00157__.RAST.CDS.1592 or Paeniclostridium_sordellii_MGYG_HGUT_00157__.RAST.CDS.2049 or Paeniclostridium_sordellii_MGYG_HGUT_00157__.RAST.CDS.43 or Paeniclostridium_sordellii_MGYG_HGUT_00157__.RAST.CDS.1808 or Paeniclostridium_sordellii_MGYG_HGUT_00157__.RAST.CDS.3115 | -
3OAS2M3: 2-methylpropionyl-ACPmalonyl-[acyl-carrier-protein] C-acyltransferase (decarboxylating) | 2-methylpropionyl-ACP,isobutyryl-ACP + H+ + Malonyl-[acyl-carrier protein] → 4-methyl-3-oxo-pentanoyl-ACP + acyl carrier protein + CO2 | cytoplasm | 2.3.1.41 | Paeniclostridium_sordellii_MGYG_HGUT_00157__.RAST.CDS.46 and Paeniclostridium_sordellii_MGYG_HGUT_00157__.RAST.CDS.41 | -
3OAR4M5: 4-methyl-3-oxo-pentanoyl-ACPNADP+ oxidoreductase | 4-methyl-3-oxo-pentanoyl-ACP + H+ + NADPH ⇌ 4-methyl-3-hydroxy-pentanoyl-ACP + NADP+ | cytoplasm | 1.1.1.100 | Paeniclostridium_sordellii_MGYG_HGUT_00157__.RAST.CDS.3448 or Paeniclostridium_sordellii_MGYG_HGUT_00157__.RAST.CDS.2049 or Paeniclostridium_sordellii_MGYG_HGUT_00157__.RAST.CDS.1592 or Paeniclostridium_sordellii_MGYG_HGUT_00157__.RAST.CDS.43 or Paeniclostridium_sordellii_MGYG_HGUT_00157__.RAST.CDS.1808 or Paeniclostridium_sordellii_MGYG_HGUT_00157__.RAST.CDS.3115 | -
3OAS3M4: 3-methylbutanoyl-ACPmalonyl-[acyl-carrier-protein] C-acyltransferase (decarboxylating) | 3-methylbutanoyl-ACP,isovaleryl-ACP + H+ + Malonyl-[acyl-carrier protein] → 5-methyl-3-oxo-hexanoyl-ACP + acyl carrier protein + CO2 | cytoplasm | 2.3.1.41 | Paeniclostridium_sordellii_MGYG_HGUT_00157__.RAST.CDS.46 and Paeniclostridium_sordellii_MGYG_HGUT_00157__.RAST.CDS.41 | -
3OAR5M6: 5-methyl-3-oxo-hexanoyl-ACPNADP+ oxidoreductase | 5-methyl-3-oxo-hexanoyl-ACP + H+ + NADPH ⇌ 5-methyl-3-hydroxy-hexanoyl-ACP + NADP+ | cytoplasm | 1.1.1.100 | Paeniclostridium_sordellii_MGYG_HGUT_00157__.RAST.CDS.1808 or Paeniclostridium_sordellii_MGYG_HGUT_00157__.RAST.CDS.3115 or Paeniclostridium_sordellii_MGYG_HGUT_00157__.RAST.CDS.3448 or Paeniclostridium_sordellii_MGYG_HGUT_00157__.RAST.CDS.1592 or Paeniclostridium_sordellii_MGYG_HGUT_00157__.RAST.CDS.2049 or Paeniclostridium_sordellii_MGYG_HGUT_00157__.RAST.CDS.43 | -
3HAD5M6: 5-methyl-3-hydroxy-hexanoyl-ACP hydro-lyase | 5-methyl-3-hydroxy-hexanoyl-ACP → 5-methyl-trans-hex-2-enoyl-ACP + H2O | cytoplasm | 4.2.1.59 | - | -
EAR5M6: 5mthex2eACP[c][e]:nad[c]P+ oxidoreductase (A-specific) | 5-methyl-trans-hex-2-enoyl-ACP + H+ + NADPH → 5-methyl-hexanoyl-ACP + NADP+ | cytoplasm | 1.3.1.10 | - | -
3OAS5M6: 5-methyl-hexanoyl-ACPmalonyl-[acyl-carrier-protein] C-acyltransferase (decarboxylating) | 5-methyl-hexanoyl-ACP + H+ + Malonyl-[acyl-carrier protein] → 7-methyl-3-oxo-octanoyl-ACP + acyl carrier protein + CO2 | cytoplasm | 2.3.1.41 | Paeniclostridium_sordellii_MGYG_HGUT_00157__.RAST.CDS.46 and Paeniclostridium_sordellii_MGYG_HGUT_00157__.RAST.CDS.41 | -
3OAR7M8: 7-methyl-3-oxo-octanoyl-ACPNADP+ oxidoreductase | 7-methyl-3-oxo-octanoyl-ACP + H+ + NADPH ⇌ 7-methyl-3-hydroxy-octanoyl-ACP + NADP+ | cytoplasm | 1.1.1.100 | Paeniclostridium_sordellii_MGYG_HGUT_00157__.RAST.CDS.1808 or Paeniclostridium_sordellii_MGYG_HGUT_00157__.RAST.CDS.3115 or Paeniclostridium_sordellii_MGYG_HGUT_00157__.RAST.CDS.3448 or Paeniclostridium_sordellii_MGYG_HGUT_00157__.RAST.CDS.2049 or Paeniclostridium_sordellii_MGYG_HGUT_00157__.RAST.CDS.1592 or Paeniclostridium_sordellii_MGYG_HGUT_00157__.RAST.CDS.43 | -
3HAD7M8: 7-methyl-3-hydroxy-octanoyl-ACP hydro-lyase | 7-methyl-3-hydroxy-octanoyl-ACP → 7-methyl-trans-oct-2-enoyl-ACP + H2O | cytoplasm | 4.2.1.59 | - | -
EAR7M8: 7mtoct2eACP[c][e]:nad[c]P+ oxidoreductase (A-specific) | 7-methyl-trans-oct-2-enoyl-ACP + H+ + NADPH → 7-methyl-octanoyl-ACP + NADP+ | cytoplasm | 1.3.1.10 | - | -
3OAS7M8: 7-methyl-octanoyl-ACPmalonyl-[acyl-carrier-protein] C-acyltransferase (decarboxylating) | 7-methyl-octanoyl-ACP + H+ + Malonyl-[acyl-carrier protein] → 9-methyl-3-oxo-decanoyl-ACP + acyl carrier protein + CO2 | cytoplasm | 2.3.1.41 | Paeniclostridium_sordellii_MGYG_HGUT_00157__.RAST.CDS.46 and Paeniclostridium_sordellii_MGYG_HGUT_00157__.RAST.CDS.41 | -
3OAR9M10: 9-methyl-3-oxo-decanoyl-ACPNADP+ oxidoreductase | 9-methyl-3-oxo-decanoyl-ACP + H+ + NADPH ⇌ 9-methyl-3-hydroxy-decanoyl-ACP + NADP+ | cytoplasm | 1.1.1.100 | Paeniclostridium_sordellii_MGYG_HGUT_00157__.RAST.CDS.3115 or Paeniclostridium_sordellii_MGYG_HGUT_00157__.RAST.CDS.1808 or Paeniclostridium_sordellii_MGYG_HGUT_00157__.RAST.CDS.1592 or Paeniclostridium_sordellii_MGYG_HGUT_00157__.RAST.CDS.2049 or Paeniclostridium_sordellii_MGYG_HGUT_00157__.RAST.CDS.43 or Paeniclostridium_sordellii_MGYG_HGUT_00157__.RAST.CDS.3448 | -
3HAD9M10: 9-methyl-3-hydroxy-decanoyl-ACP hydro-lyase | 9-methyl-3-hydroxy-decanoyl-ACP → 9-methyl-trans-dec-2-enoyl-ACP + H2O | cytoplasm | 4.2.1.59 | - | -
EAR9M10x: 9-methyl-trans-dec-2-enoyl-ACPNAD+ oxidoreductase (A-specific) | 9-methyl-trans-dec-2-enoyl-ACP + H+ + NADH → 9-methyl-decanoyl-ACP + NAD+ | cytoplasm | 1.3.1.9 | - | -
3OAS9M10: 9-methyl-decanoyl-ACPmalonyl-[acyl-carrier-protein] C-acyltransferase (decarboxylating) | 9-methyl-decanoyl-ACP + H+ + Malonyl-[acyl-carrier protein] → 11-methyl-3-oxo-dodecanoyl-ACP + acyl carrier protein + CO2 | cytoplasm | 2.3.1.41 | Paeniclostridium_sordellii_MGYG_HGUT_00157__.RAST.CDS.46 and Paeniclostridium_sordellii_MGYG_HGUT_00157__.RAST.CDS.41 | -
3OAR11M12: 11-methyl-3-oxo-dodecanoyl-ACPNADP+ oxidoreductase | 11-methyl-3-oxo-dodecanoyl-ACP + H+ + NADPH ⇌ 11-methyl-3-hydroxy-dodecanoyl-ACP + NADP+ | cytoplasm | 1.1.1.100 | Paeniclostridium_sordellii_MGYG_HGUT_00157__.RAST.CDS.1808 or Paeniclostridium_sordellii_MGYG_HGUT_00157__.RAST.CDS.3115 or Paeniclostridium_sordellii_MGYG_HGUT_00157__.RAST.CDS.3448 or Paeniclostridium_sordellii_MGYG_HGUT_00157__.RAST.CDS.43 or Paeniclostridium_sordellii_MGYG_HGUT_00157__.RAST.CDS.2049 or Paeniclostridium_sordellii_MGYG_HGUT_00157__.RAST.CDS.1592 | -
3HAD11M12: 11-methyl-3-hydroxy-dodecanoyl-ACP hydro-lyase | 11-methyl-3-hydroxy-dodecanoyl-ACP → 11-methyl-trans-dodec-2-enoyl-ACP + H2O | cytoplasm | 4.2.1.59 | - | -
EAR11M12x: 11-methyl-trans-dodec-2-enoyl-ACPNAD+ oxidoreductase (A-specific) | 11-methyl-trans-dodec-2-enoyl-ACP + H+ + NADH → 11-methyl-dodecanoyl-ACP + NAD+ | cytoplasm | 1.3.1.9 | - | -
3OAS11M12: 11-methyl-dodecanoyl-ACPmalonyl-[acyl-carrier-protein] C-acyltransferase (decarboxylating) | 11-methyl-dodecanoyl-ACP + H+ + Malonyl-[acyl-carrier protein] → 13-methyl-3-oxo-tetra-decanoyl-ACP + acyl carrier protein + CO2 | cytoplasm | 2.3.1.41 | Paeniclostridium_sordellii_MGYG_HGUT_00157__.RAST.CDS.46 and Paeniclostridium_sordellii_MGYG_HGUT_00157__.RAST.CDS.41 | -
3OAR13M14: 13-methyl-3-oxo-tetra-decanoyl-ACPNADP+ oxidoreductase | 13-methyl-3-oxo-tetra-decanoyl-ACP + H+ + NADPH ⇌ 13-methyl-3-hydroxy-tetra-decanoyl-ACP + NADP+ | cytoplasm | 1.1.1.100 | Paeniclostridium_sordellii_MGYG_HGUT_00157__.RAST.CDS.3115 or Paeniclostridium_sordellii_MGYG_HGUT_00157__.RAST.CDS.1808 or Paeniclostridium_sordellii_MGYG_HGUT_00157__.RAST.CDS.43 or Paeniclostridium_sordellii_MGYG_HGUT_00157__.RAST.CDS.2049 or Paeniclostridium_sordellii_MGYG_HGUT_00157__.RAST.CDS.1592 or Paeniclostridium_sordellii_MGYG_HGUT_00157__.RAST.CDS.3448 | -
3HAD13M14: 13-methyl-3-hydroxy-tetra-decanoyl-ACP hydro-lyase | 13-methyl-3-hydroxy-tetra-decanoyl-ACP → 13-methyl-trans-tetra-dec-2-enoyl-ACP + H2O | cytoplasm | 4.2.1.59 | - | -
EAR13M14x: 13-methyl-trans-tetra-dec-2-enoyl-ACPNAD+ oxidoreductase (A-specific) | 13-methyl-trans-tetra-dec-2-enoyl-ACP + H+ + NADH → 13-methyl-tetra-decanoyl-ACP + NAD+ | cytoplasm | 1.3.1.9 | - | -
3OAS13M14: 13-methyl-tetra-decanoyl-ACPmalonyl-[acyl-carrier-protein] C-acyltransferase (decarboxylating) | 13-methyl-tetra-decanoyl-ACP + H+ + Malonyl-[acyl-carrier protein] → 15-methyl-3-oxo-hexa-decanoyl-ACP + acyl carrier protein + CO2 | cytoplasm | 2.3.1.41 | Paeniclostridium_sordellii_MGYG_HGUT_00157__.RAST.CDS.41 and Paeniclostridium_sordellii_MGYG_HGUT_00157__.RAST.CDS.46 | -
3OAR15M16: 15-methyl-3-oxo-hexa-decanoyl-ACPNADP+ oxidoreductase | 15-methyl-3-oxo-hexa-decanoyl-ACP + H+ + NADPH ⇌ 15-methyl-3-hydroxy-hexa-decanoyl-ACP + NADP+ | cytoplasm | 1.1.1.100 | Paeniclostridium_sordellii_MGYG_HGUT_00157__.RAST.CDS.43 or Paeniclostridium_sordellii_MGYG_HGUT_00157__.RAST.CDS.1592 or Paeniclostridium_sordellii_MGYG_HGUT_00157__.RAST.CDS.2049 or Paeniclostridium_sordellii_MGYG_HGUT_00157__.RAST.CDS.3448 or Paeniclostridium_sordellii_MGYG_HGUT_00157__.RAST.CDS.3115 or Paeniclostridium_sordellii_MGYG_HGUT_00157__.RAST.CDS.1808 | -
3HAD15M16: 15-methyl-3-hydroxy-hexa-decanoyl-ACP hydro-lyase | 15-methyl-3-hydroxy-hexa-decanoyl-ACP → 15-methyl-trans-hexa-dec-2-enoyl-ACP + H2O | cytoplasm | 4.2.1.59 | - | -
EAR15M16: 15mtpalm2eACP[c][e]:nad[c]P+ oxidoreductase (A-specific) | 15-methyl-trans-hexa-dec-2-enoyl-ACP + H+ + NADPH → 15-methyl-hexa-decanoyl-ACP + NADP+ | cytoplasm | 1.3.1.10 | - | -
3OAS4M3O6: 4-methyl-3-oxo-hexanoyl-ACPmalonyl-[acyl-carrier-protein] C-acyltransferase (decarboxylating) | 2-methylbutanoyl-ACP,2-methylbutyryl-ACP + H+ + Malonyl-[acyl-carrier protein] → 4-methyl-3-oxo-hexanoyl-ACP + acyl carrier protein + CO2 | cytoplasm | 2.3.1.41 | Paeniclostridium_sordellii_MGYG_HGUT_00157__.RAST.CDS.46 and Paeniclostridium_sordellii_MGYG_HGUT_00157__.RAST.CDS.41 | -
3OAR4M6: 4-methyl-3-oxo-hexanoyl-ACPNADP+ oxidoreductase | 4-methyl-3-oxo-hexanoyl-ACP + H+ + NADPH ⇌ 4-methyl-3-hydroxy-hexanoyl-ACP + NADP+ | cytoplasm | 1.1.1.100 | Paeniclostridium_sordellii_MGYG_HGUT_00157__.RAST.CDS.3448 or Paeniclostridium_sordellii_MGYG_HGUT_00157__.RAST.CDS.43 or Paeniclostridium_sordellii_MGYG_HGUT_00157__.RAST.CDS.2049 or Paeniclostridium_sordellii_MGYG_HGUT_00157__.RAST.CDS.1592 or Paeniclostridium_sordellii_MGYG_HGUT_00157__.RAST.CDS.1808 or Paeniclostridium_sordellii_MGYG_HGUT_00157__.RAST.CDS.3115 | -
3HAD4M6: 4-methyl-3-hydroxy-hexanoyl-ACP hydro-lyase | 4-methyl-3-hydroxy-hexanoyl-ACP → 4-methyl-trans-hex-2-enoyl-ACP + H2O | cytoplasm | 4.2.1.59 | - | -
EAR4M6: 4mthex2eACP[c][e]:nad[c]P+ oxidoreductase (A-specific) | 4-methyl-trans-hex-2-enoyl-ACP + H+ + NADPH → 4-methyl-hexanoyl-ACP + NADP+ | cytoplasm | 1.3.1.10 | - | -
3OAS4M6: 4-methyl-hexanoyl-ACPmalonyl-[acyl-carrier-protein] C-acyltransferase (decarboxylating) | 4-methyl-hexanoyl-ACP + H+ + Malonyl-[acyl-carrier protein] → 6-methyl-3-oxo-octanoyl-ACP + acyl carrier protein + CO2 | cytoplasm | 2.3.1.41 | Paeniclostridium_sordellii_MGYG_HGUT_00157__.RAST.CDS.46 and Paeniclostridium_sordellii_MGYG_HGUT_00157__.RAST.CDS.41 | -
3OAR6M8: 6-methyl-3-oxo-octanoyl-ACPNADP+ oxidoreductase | 6-methyl-3-oxo-octanoyl-ACP + H+ + NADPH ⇌ 6-methyl-3-hydroxy-octanoyl-ACP + NADP+ | cytoplasm | 1.1.1.100 | Paeniclostridium_sordellii_MGYG_HGUT_00157__.RAST.CDS.1808 or Paeniclostridium_sordellii_MGYG_HGUT_00157__.RAST.CDS.3115 or Paeniclostridium_sordellii_MGYG_HGUT_00157__.RAST.CDS.3448 or Paeniclostridium_sordellii_MGYG_HGUT_00157__.RAST.CDS.43 or Paeniclostridium_sordellii_MGYG_HGUT_00157__.RAST.CDS.2049 or Paeniclostridium_sordellii_MGYG_HGUT_00157__.RAST.CDS.1592 | -
3HAD6M8: 6-methyl-3-hydroxy-octanoyl-ACP hydro-lyase | 6-methyl-3-hydroxy-octanoyl-ACP → 6-methyl-trans-oct-2-enoyl-ACP + H2O | cytoplasm | 4.2.1.59 | - | -
EAR6M8x: 6-methyl-trans-oct-2-enoyl-ACPNAD+ oxidoreductase (A-specific) | 6-methyl-trans-oct-2-enoyl-ACP + H+ + NADH → 6-methyl-octanoyl-ACP + NAD+ | cytoplasm | 1.3.1.9 | - | -
3OAS6M8: 6-methyl-octanoyl-ACPmalonyl-[acyl-carrier-protein] C-acyltransferase (decarboxylating) | 6-methyl-octanoyl-ACP + H+ + Malonyl-[acyl-carrier protein] → 8-methyl-3-oxo-decanoyl-ACP + acyl carrier protein + CO2 | cytoplasm | 2.3.1.41 | Paeniclostridium_sordellii_MGYG_HGUT_00157__.RAST.CDS.46 and Paeniclostridium_sordellii_MGYG_HGUT_00157__.RAST.CDS.41 | -
3OAR8M10: 8-methyl-3-oxo-decanoyl-ACPNADP+ oxidoreductase | 8-methyl-3-oxo-decanoyl-ACP + H+ + NADPH ⇌ 8-methyl-3-hydroxy-decanoyl-ACP + NADP+ | cytoplasm | 1.1.1.100 | Paeniclostridium_sordellii_MGYG_HGUT_00157__.RAST.CDS.3115 or Paeniclostridium_sordellii_MGYG_HGUT_00157__.RAST.CDS.1808 or Paeniclostridium_sordellii_MGYG_HGUT_00157__.RAST.CDS.1592 or Paeniclostridium_sordellii_MGYG_HGUT_00157__.RAST.CDS.2049 or Paeniclostridium_sordellii_MGYG_HGUT_00157__.RAST.CDS.43 or Paeniclostridium_sordellii_MGYG_HGUT_00157__.RAST.CDS.3448 | -
3HAD8M10: 8-methyl-3-hydroxy-decanoyl-ACP hydro-lyase | 8-methyl-3-hydroxy-decanoyl-ACP → 8-methyl-trans-dec-2-enoyl-ACP + H2O | cytoplasm | 4.2.1.59 | - | -
EAR8M10x: 8-methyl-trans-dec-2-enoyl-ACPNAD+ oxidoreductase (A-specific) | 8-methyl-trans-dec-2-enoyl-ACP + H+ + NADH → 8-methyl-decanoyl-ACP + NAD+ | cytoplasm | 1.3.1.9 | - | -
3OAS8M10: 8-methyl-decanoyl-ACPmalonyl-[acyl-carrier-protein] C-acyltransferase (decarboxylating) | 8-methyl-decanoyl-ACP + H+ + Malonyl-[acyl-carrier protein] → 10-methyl-3-oxo-dodecanoyl-ACP + acyl carrier protein + CO2 | cytoplasm | 2.3.1.41 | Paeniclostridium_sordellii_MGYG_HGUT_00157__.RAST.CDS.41 and Paeniclostridium_sordellii_MGYG_HGUT_00157__.RAST.CDS.46 | -
3OAR10M12: 10-methyl-3-oxo-dodecanoyl-ACPNADP+ oxidoreductase | 10-methyl-3-oxo-dodecanoyl-ACP + H+ + NADPH ⇌ 10-methyl-3-hydroxy-dodecanoyl-ACP + NADP+ | cytoplasm | 1.1.1.100 | Paeniclostridium_sordellii_MGYG_HGUT_00157__.RAST.CDS.3115 or Paeniclostridium_sordellii_MGYG_HGUT_00157__.RAST.CDS.1808 or Paeniclostridium_sordellii_MGYG_HGUT_00157__.RAST.CDS.2049 or Paeniclostridium_sordellii_MGYG_HGUT_00157__.RAST.CDS.1592 or Paeniclostridium_sordellii_MGYG_HGUT_00157__.RAST.CDS.43 or Paeniclostridium_sordellii_MGYG_HGUT_00157__.RAST.CDS.3448 | -
3HAD10M12: 10-methyl-3-hydroxy-dodecanoyl-ACP hydro-lyase | 10-methyl-3-hydroxy-dodecanoyl-ACP → 10-methyl-trans-dodec-2-enoyl-ACP + H2O | cytoplasm | 4.2.1.59 | - | -
EAR10M12: 10mtddec2eACP[c][e]:nad[c]P+ oxidoreductase (A-specific) | 10-methyl-trans-dodec-2-enoyl-ACP + H+ + NADPH → 10-methyl-dodecanoyl-ACP + NADP+ | cytoplasm | 1.3.1.10 | - | -
3OAS10M12: 10-methyl-dodecanoyl-ACPmalonyl-[acyl-carrier-protein] C-acyltransferase (decarboxylating) | 10-methyl-dodecanoyl-ACP + H+ + Malonyl-[acyl-carrier protein] → 12-methyl-3-oxo-tetra-decanoyl-ACP + acyl carrier protein + CO2 | cytoplasm | 2.3.1.41 | Paeniclostridium_sordellii_MGYG_HGUT_00157__.RAST.CDS.46 and Paeniclostridium_sordellii_MGYG_HGUT_00157__.RAST.CDS.41 | -
3OAR12M14: 12-methyl-3-oxo-tetra-decanoyl-ACPNADP+ oxidoreductase | 12-methyl-3-oxo-tetra-decanoyl-ACP + H+ + NADPH ⇌ 12-methyl-3-hydroxy-tetra-decanoyl-ACP + NADP+ | cytoplasm | 1.1.1.100 | Paeniclostridium_sordellii_MGYG_HGUT_00157__.RAST.CDS.3115 or Paeniclostridium_sordellii_MGYG_HGUT_00157__.RAST.CDS.1808 or Paeniclostridium_sordellii_MGYG_HGUT_00157__.RAST.CDS.43 or Paeniclostridium_sordellii_MGYG_HGUT_00157__.RAST.CDS.2049 or Paeniclostridium_sordellii_MGYG_HGUT_00157__.RAST.CDS.1592 or Paeniclostridium_sordellii_MGYG_HGUT_00157__.RAST.CDS.3448 | -
3HAD12M14: 12-methyl-3-hydroxy-tetra-decanoyl-ACP hydro-lyase | 12-methyl-3-hydroxy-tetra-decanoyl-ACP → 12-methyl-trans-tetra-dec-2-enoyl-ACP + H2O | cytoplasm | 4.2.1.59 | - | -
EAR12M14x: 12-methyl-trans-tetra-dec-2-enoyl-ACPNAD+ oxidoreductase (A-specific) | 12-methyl-trans-tetra-dec-2-enoyl-ACP + H+ + NADH → 12-methyl-tetra-decanoyl-ACP + NAD+ | cytoplasm | 1.3.1.9 | - | -
3OAS12M14: 12-methyl-tetra-decanoyl-ACPmalonyl-[acyl-carrier-protein] C-acyltransferase (decarboxylating) | 12-methyl-tetra-decanoyl-ACP + H+ + Malonyl-[acyl-carrier protein] → 14-methyl-3-oxo-hexa-decanoyl-ACP + acyl carrier protein + CO2 | cytoplasm | 2.3.1.41 | Paeniclostridium_sordellii_MGYG_HGUT_00157__.RAST.CDS.46 and Paeniclostridium_sordellii_MGYG_HGUT_00157__.RAST.CDS.41 | -
3OAR14M16: 14-methyl-3-oxo-hexa-decanoyl-ACPNADP+ oxidoreductase | 14-methyl-3-oxo-hexa-decanoyl-ACP + H+ + NADPH ⇌ 14-methyl-3-hydroxy-hexa-decanoyl-ACP + NADP+ | cytoplasm | 1.1.1.100 | Paeniclostridium_sordellii_MGYG_HGUT_00157__.RAST.CDS.3115 or Paeniclostridium_sordellii_MGYG_HGUT_00157__.RAST.CDS.1808 or Paeniclostridium_sordellii_MGYG_HGUT_00157__.RAST.CDS.43 or Paeniclostridium_sordellii_MGYG_HGUT_00157__.RAST.CDS.1592 or Paeniclostridium_sordellii_MGYG_HGUT_00157__.RAST.CDS.2049 or Paeniclostridium_sordellii_MGYG_HGUT_00157__.RAST.CDS.3448 | -
3HAD14M16: 14-methyl-3-hydroxy-hexa-decanoyl-ACP hydro-lyase | 14-methyl-3-hydroxy-hexa-decanoyl-ACP → 14-methyl-trans-hexa-dec-2-enoyl-ACP + H2O | cytoplasm | 4.2.1.59 | - | -
EAR14M16: 14mtpalm2eACP[c][e]:nad[c]P+ oxidoreductase (A-specific) | 14-methyl-trans-hexa-dec-2-enoyl-ACP + H+ + NADPH → 14-methyl-hexa-decanoyl-ACP + NADP+ | cytoplasm | 1.3.1.10 | - | -
3OAS4M5: 4-methyl-pentanoyl-ACPmalonyl-[acyl-carrier-protein] C-acyltransferase (decarboxylating) | 4-methyl-pentanoyl-ACP + H+ + Malonyl-[acyl-carrier protein] → 6-methyl-3-oxo-heptanoyl-ACP + acyl carrier protein + CO2 | cytoplasm | 2.3.1.41 | Paeniclostridium_sordellii_MGYG_HGUT_00157__.RAST.CDS.46 and Paeniclostridium_sordellii_MGYG_HGUT_00157__.RAST.CDS.41 | -
3OAR6M7: 6-methyl-3-oxo-heptanoyl-ACPNADP+ oxidoreductase | 6-methyl-3-oxo-heptanoyl-ACP + H+ + NADPH ⇌ 6-methyl-3-hydroxy-heptanoyl-ACP + NADP+ | cytoplasm | 1.1.1.100 | Paeniclostridium_sordellii_MGYG_HGUT_00157__.RAST.CDS.43 or Paeniclostridium_sordellii_MGYG_HGUT_00157__.RAST.CDS.1592 or Paeniclostridium_sordellii_MGYG_HGUT_00157__.RAST.CDS.2049 or Paeniclostridium_sordellii_MGYG_HGUT_00157__.RAST.CDS.3448 or Paeniclostridium_sordellii_MGYG_HGUT_00157__.RAST.CDS.3115 or Paeniclostridium_sordellii_MGYG_HGUT_00157__.RAST.CDS.1808 | -
3OAS60: 3-oxoacyl-[acyl-carrier-protein] synthase (n-C6:0) | Butyryl-ACP (n-C4:0ACP) + H+ + Malonyl-[acyl-carrier protein] → 3-Oxohexanoyl-[acyl-carrier protein] + acyl carrier protein + CO2 | cytoplasm | 2.3.1.41 | Paeniclostridium_sordellii_MGYG_HGUT_00157__.RAST.CDS.41 and Paeniclostridium_sordellii_MGYG_HGUT_00157__.RAST.CDS.46 | -
3OAR60: 3-oxoacyl-[acyl-carrier-protein] reductase (n-C6:0) | 3-Oxohexanoyl-[acyl-carrier protein] + H+ + NADPH ⇌ (R)-3-Hydroxyhexanoyl-[acyl-carrier protein] + NADP+ | cytoplasm | 1.1.1.100 | Paeniclostridium_sordellii_MGYG_HGUT_00157__.RAST.CDS.3448 or Paeniclostridium_sordellii_MGYG_HGUT_00157__.RAST.CDS.43 or Paeniclostridium_sordellii_MGYG_HGUT_00157__.RAST.CDS.1592 or Paeniclostridium_sordellii_MGYG_HGUT_00157__.RAST.CDS.2049 or Paeniclostridium_sordellii_MGYG_HGUT_00157__.RAST.CDS.1808 or Paeniclostridium_sordellii_MGYG_HGUT_00157__.RAST.CDS.3115 | -
3OAS6M7: 6-methyl-heptanoyl-ACPmalonyl-[acyl-carrier-protein] C-acyltransferase (decarboxylating) | 6-methyl-heptanoyl-ACP + H+ + Malonyl-[acyl-carrier protein] → 8-methyl-3-oxo-nonanoyl-ACP + acyl carrier protein + CO2 | cytoplasm | 2.3.1.41 | Paeniclostridium_sordellii_MGYG_HGUT_00157__.RAST.CDS.46 and Paeniclostridium_sordellii_MGYG_HGUT_00157__.RAST.CDS.41 | -
3OAR8M9: 8-methyl-3-oxo-nonanoyl-ACPNADP+ oxidoreductase | 8-methyl-3-oxo-nonanoyl-ACP + H+ + NADPH ⇌ 8-methyl-3-hydroxy-nonanoyl-ACP + NADP+ | cytoplasm | 1.1.1.100 | Paeniclostridium_sordellii_MGYG_HGUT_00157__.RAST.CDS.3115 or Paeniclostridium_sordellii_MGYG_HGUT_00157__.RAST.CDS.1808 or Paeniclostridium_sordellii_MGYG_HGUT_00157__.RAST.CDS.1592 or Paeniclostridium_sordellii_MGYG_HGUT_00157__.RAST.CDS.2049 or Paeniclostridium_sordellii_MGYG_HGUT_00157__.RAST.CDS.43 or Paeniclostridium_sordellii_MGYG_HGUT_00157__.RAST.CDS.3448 | -
3OAS80: 3-oxoacyl-[acyl-carrier-protein] synthase (n-C8:0) | H+ + Hexanoyl-ACP (n-C6:0ACP) + Malonyl-[acyl-carrier protein] → 3-Oxooctanoyl-[acyl-carrier protein] + acyl carrier protein + CO2 | cytoplasm | 2.3.1.41 | Paeniclostridium_sordellii_MGYG_HGUT_00157__.RAST.CDS.41 and Paeniclostridium_sordellii_MGYG_HGUT_00157__.RAST.CDS.46 | -
3OAR80: 3-oxoacyl-[acyl-carrier-protein] reductase (n-C8:0) | 3-Oxooctanoyl-[acyl-carrier protein] + H+ + NADPH ⇌ (R)-3-Hydroxyoctanoyl-[acyl-carrier protein] + NADP+ | cytoplasm | 1.1.1.100 | Paeniclostridium_sordellii_MGYG_HGUT_00157__.RAST.CDS.2049 or Paeniclostridium_sordellii_MGYG_HGUT_00157__.RAST.CDS.1592 or Paeniclostridium_sordellii_MGYG_HGUT_00157__.RAST.CDS.43 or Paeniclostridium_sordellii_MGYG_HGUT_00157__.RAST.CDS.3448 or Paeniclostridium_sordellii_MGYG_HGUT_00157__.RAST.CDS.3115 or Paeniclostridium_sordellii_MGYG_HGUT_00157__.RAST.CDS.1808 | -
3OAS8M9: 8-methyl-nonanoyl-ACPmalonyl-[acyl-carrier-protein] C-acyltransferase (decarboxylating) | 8-methyl-nonanoyl-ACP + H+ + Malonyl-[acyl-carrier protein] → 10-methyl-3-oxo-undecanoyl-ACP + acyl carrier protein + CO2 | cytoplasm | 2.3.1.41 | Paeniclostridium_sordellii_MGYG_HGUT_00157__.RAST.CDS.46 and Paeniclostridium_sordellii_MGYG_HGUT_00157__.RAST.CDS.41 | -
3OAR10M11: 10-methyl-3-oxo-undecanoyl-ACPNADP+ oxidoreductase | 10-methyl-3-oxo-undecanoyl-ACP + H+ + NADPH ⇌ 10-methyl-3-hydroxy-undecanoyl-ACP + NADP+ | cytoplasm | 1.1.1.100 | Paeniclostridium_sordellii_MGYG_HGUT_00157__.RAST.CDS.1808 or Paeniclostridium_sordellii_MGYG_HGUT_00157__.RAST.CDS.3115 or Paeniclostridium_sordellii_MGYG_HGUT_00157__.RAST.CDS.3448 or Paeniclostridium_sordellii_MGYG_HGUT_00157__.RAST.CDS.43 or Paeniclostridium_sordellii_MGYG_HGUT_00157__.RAST.CDS.1592 or Paeniclostridium_sordellii_MGYG_HGUT_00157__.RAST.CDS.2049 | -
ECOAH1R: 3-hydroxyacyl-CoA ((R)-3-hydroxybutanoyl-CoA) | (R)-3-hydroxybutanoyl-CoA(4-) ⇌ crotonoyl-CoA(4-) + H2O | cytoplasm | 4.2.1.55 | - | -
ECOAH1: 3-hydroxyacyl-CoA dehydratase (3-hydroxybutanoyl-CoA) | (S)-3-hydroxybutanoyl-CoA(4-) ⇌ crotonoyl-CoA(4-) + H2O | cytoplasm | 4.2.1.17 | - | -
ECOAH9: 2-Methylprop-2-enoyl-CoA (2-Methylbut-2-enoyl-CoA) | 2-methylcrotonoyl-CoA(4-) + H2O ⇌ (2S,3S)-3-hydroxy-2-methylbutanoyl-CoA(4-) | cytoplasm | 4.2.1.17 | - | -
HACD9: 3-hydroxyacyl-CoA dehydrogenase (2-Methylacetoacetyl-CoA) | (2S,3S)-3-hydroxy-2-methylbutanoyl-CoA(4-) + NAD+ ⇌ 2-methylacetoacetyl-CoA(4-) + H+ + NADH | cytoplasm | 1.1.1.35 | - | -
HACD1: 3-hydroxyacyl-CoA dehydrogenase (acetoacetyl-CoA) | Acetoacetyl-CoA + H+ + NADH ⇌ (S)-3-hydroxybutanoyl-CoA(4-) + NAD+ | cytoplasm | 1.1.1.35 | - | -
KAS14: beta-ketoacyl-ACP synthase | Acetyl-ACP + H+ + Malonyl-[acyl-carrier protein] → acyl carrier protein + Acetoacetyl-ACP + CO2 | cytoplasm | 2.3.1.41 | Paeniclostridium_sordellii_MGYG_HGUT_00157__.RAST.CDS.46 and Paeniclostridium_sordellii_MGYG_HGUT_00157__.RAST.CDS.41 | -
3OAR40: 3-oxoacyl-[acyl-carrier-protein] reductase (n-C4:0) | Acetoacetyl-ACP + H+ + NADPH ⇌ (3R)-3-Hydroxyacyl-[acyl-carrier protein] + NADP+ | cytoplasm | 1.1.1.100 | Paeniclostridium_sordellii_MGYG_HGUT_00157__.RAST.CDS.1808 or Paeniclostridium_sordellii_MGYG_HGUT_00157__.RAST.CDS.3115 or Paeniclostridium_sordellii_MGYG_HGUT_00157__.RAST.CDS.3448 or Paeniclostridium_sordellii_MGYG_HGUT_00157__.RAST.CDS.43 or Paeniclostridium_sordellii_MGYG_HGUT_00157__.RAST.CDS.2049 or Paeniclostridium_sordellii_MGYG_HGUT_00157__.RAST.CDS.1592 | -
C180SN: Fatty acid biosynthesis (n-C18:0) | Acetoacetyl-ACP + 23 H+ + 7 Malonyl-[acyl-carrier protein] + 16 NADPH → 7 acyl carrier protein + 7 CO2 + 8 H2O + 16 NADP+ + Octadecanoyl-ACP (n-C18:0ACP) | cytoplasm | - | - | -

Genes: Paeniclostridium_sordellii_MGYG_HGUT_00157__.RAST.CDS.3115, Paeniclostridium_sordellii_MGYG_HGUT_00157__.RAST.CDS.1808, Paeniclostridium_sordellii_MGYG_HGUT_00157__.RAST.CDS.43, Paeniclostridium_sordellii_MGYG_HGUT_00157__.RAST.CDS.2049, Paeniclostridium_sordellii_MGYG_HGUT_00157__.RAST.CDS.1592, Paeniclostridium_sordellii_MGYG_HGUT_00157__.RAST.CDS.3448, Paeniclostridium_sordellii_MGYG_HGUT_00157__.RAST.CDS.41, Paeniclostridium_sordellii_MGYG_HGUT_00157__.RAST.CDS.46